KBase model GCF_000828715.1: Thiamine metabolism
Organism: Winogradskyella sp. PG-2
4 reactions and 2 genes.
The model file names no subsystems; reactions are grouped by the subsystem or pathway that their identifiers have in BiGG, VMH, KEGG or MetaCyc, so a group may be only a fragment of its pathway.

- Pyruvate + H+ + Glyceraldehyde3-phosphate → CO2 + 1-deoxy-D-xylulose5-phosphate in the cytosol. 1-Deoxy-D-xylulose-5-phosphate pyruvate-lyase (carboxylating) (EC 2.2.1.7), encoded by WPG_RS04920.
- ATP + H+ + 4-Amino-5-phosphomethyl-2-methylpyrimidine → ADP + 4-Amino-2-methyl-5-diphosphomethylpyrimidine in the cytosol. ATP:4-amino-2-methyl-5-phosphomethylpyrimidine phosphotransferase (EC 2.7.4.7), no gene assigned.
- 4-Methyl-5--2-phosphoethyl-thiazole + 4-Amino-2-methyl-5-diphosphomethylpyrimidine → PPi + Thiamine phosphate in the cytosol. 2-methyl-4-amino-5-hydroxymethylpyrimidine-diphosphate:4-methyl-5-(2-phosphoethyl)-thiazole 2-methyl-4-aminopyridine-5-methenyltransferase (EC 2.5.1.3), no gene assigned.
- ATP + H+ + Thiamine phosphate ⇌ ADP + TPP in the cytosol. ATP:thiamin-phosphate phosphotransferase (EC 2.7.4.16), encoded by WPG_RS05700.

Genes: WPG_RS04920, WPG_RS05700